Pyridoxal 5'-phosphate salvage in Sphingobium wenxiniae LL03

Class: Cofactor metabolism. Proteins placed by automatic annotation (unreviewed entries).

Sub-pathway: pyridoxal 5'-phosphate from pyridoxine 5'-phosphate
Step 1 of 1: pyridoxal 5'-phosphate synthase (EC 1.4.3.5). Genes: pdxH (L485_11040, T0GCB9)
  pyridoxine 5'-phosphate + O2 = pyridoxal 5'-phosphate + H2O2 [RHEA:15149]
  pyridoxamine 5'-phosphate + O2 + H2O = pyridoxal 5'-phosphate + H2O2 + NH4(+) [RHEA:15817]
